Phenylacetate degradation in Desulforamulus ruminis DSM 2154

Class: Aromatic compound metabolism. Proteins placed by automatic annotation (unreviewed entries).

Member: phenylacetate--CoA ligase (EC 6.2.1.30). Genes: Desru_3727 (F6DP98), Desru_2839 (F6DSG3), Desru_0744 (F6DUG0)
  2-phenylacetate + ATP + CoA = phenylacetyl-CoA + AMP + diphosphate [RHEA:20956]
